Organism: Burkholderia diffusa. Proteins placed by automatic annotation (unreviewed entries).

Sub-pathway: IMP from 5-formamido-1-(5-phospho-D-ribosyl)imidazole-4-carboxamide
Step 1 of 1: IMP cyclohydrolase (EC 3.5.4.10); phosphoribosylaminoimidazolecarboxamide formyltransferase (EC 2.1.2.3). Genes: purH (BDI24065_03117, A0A6P2LD94)
  IMP + H2O = 5-formamido-1-(5-phospho-D-ribosyl)imidazole-4-carboxamide [RHEA:18445]
  (6R)-10-formyltetrahydrofolate + 5-amino-1-(5-phospho-beta-D-ribosyl)imidazole-4-carboxamide = 5-formamido-1-(5-phospho-D-ribosyl)imidazole-4-carboxamide + (6S)-5,6,7,8-tetrahydrofolate [RHEA:22192]

Sub-pathway: N(1)-(5-phospho-D-ribosyl)glycinamide from 5-phospho-alpha-D-ribose 1-diphosphate
Step 1 of 2: amidophosphoribosyltransferase (EC 2.4.2.14). Genes: purF (BDI24065_05799, A0A6P2QIM8)
  5-phospho-beta-D-ribosylamine + L-glutamate + diphosphate = 5-phospho-alpha-D-ribose 1-diphosphate + L-glutamine + H2O [RHEA:14905]
Step 2 of 2: phosphoribosylamine--glycine ligase (EC 6.3.4.13). Genes: purD (BDI24065_03518, A0A6P2M589)
  5-phospho-beta-D-ribosylamine + glycine + ATP = N(1)-(5-phospho-beta-D-ribosyl)glycinamide + ADP + phosphate + H(+) [RHEA:17453]

Sub-pathway: N(2)-formyl-N(1)-(5-phospho-D-ribosyl)glycinamide from N(1)-(5-phospho-D-ribosyl)glycinamide (10-formyl THF route)
Step 1 of 1: phosphoribosylglycinamide formyltransferase 1 (EC 2.1.2.2). Genes: purN (BDI24065_05688, A0A6P2QCF6)
  N(1)-(5-phospho-beta-D-ribosyl)glycinamide + (6R)-10-formyltetrahydrofolate = N(2)-formyl-N(1)-(5-phospho-beta-D-ribosyl)glycinamide + (6S)-5,6,7,8-tetrahydrofolate + H(+) [RHEA:15053]

Sub-pathway: N(2)-formyl-N(1)-(5-phospho-D-ribosyl)glycinamide from N(1)-(5-phospho-D-ribosyl)glycinamide (formate route)
Step 1 of 1: phosphoribosylglycinamide formyltransferase 2 (EC 6.3.1.21). Genes: purT (BDI24065_03542, A0A6P2M3S8)
  N(1)-(5-phospho-beta-D-ribosyl)glycinamide + formate + ATP = N(2)-formyl-N(1)-(5-phospho-beta-D-ribosyl)glycinamide + ADP + phosphate + H(+) [RHEA:24829]

Sub-pathway: 5-amino-1-(5-phospho-D-ribosyl)imidazole from N(2)-formyl-N(1)-(5-phospho-D-ribosyl)glycinamide
Step 1 of 2: phosphoribosylformylglycinamidine synthase (EC 6.3.5.3). Genes: purL (BDI24065_06071, A0A6P2QP28)
  N(2)-formyl-N(1)-(5-phospho-beta-D-ribosyl)glycinamide + L-glutamine + ATP + H2O = 2-formamido-N(1)-(5-O-phospho-beta-D-ribosyl)acetamidine + L-glutamate + ADP + phosphate + H(+) [RHEA:17129]
Step 2 of 2: phosphoribosylformylglycinamidine cyclo-ligase (EC 6.3.3.1). Genes: purM (BDI24065_05510, A0A6P2Q3V8)
  2-formamido-N(1)-(5-O-phospho-beta-D-ribosyl)acetamidine + ATP = 5-amino-1-(5-phospho-beta-D-ribosyl)imidazole + ADP + phosphate + H(+) [RHEA:23032]

Sub-pathway: 5-amino-1-(5-phospho-D-ribosyl)imidazole-4-carboxylate from 5-amino-1-(5-phospho-D-ribosyl)imidazole (N5-CAIR route)
Step 1 of 2: 5-(carboxyamino)imidazole ribonucleotide synthase (EC 6.3.4.18). Genes: purK (BDI24065_00062, A0A6P2GR08)
  5-amino-1-(5-phospho-beta-D-ribosyl)imidazole + hydrogencarbonate + ATP = 5-carboxyamino-1-(5-phospho-D-ribosyl)imidazole + ADP + phosphate + 2 H(+) [RHEA:19317]
Step 2 of 2: 5-(carboxyamino)imidazole ribonucleotide mutase (EC 5.4.99.18). Genes: purE (BDI24065_00063, A0A6P2GNP7)
  5-carboxyamino-1-(5-phospho-D-ribosyl)imidazole + H(+) = 5-amino-1-(5-phospho-D-ribosyl)imidazole-4-carboxylate [RHEA:13193]

Sub-pathway: 5-amino-1-(5-phospho-D-ribosyl)imidazole-4-carboxamide from 5-amino-1-(5-phospho-D-ribosyl)imidazole-4-carboxylate
Step 1 of 2: phosphoribosylaminoimidazolesuccinocarboxamide synthase (EC 6.3.2.6). Genes: purC (BDI24065_00064, A0A6P2GPX7)
  5-amino-1-(5-phospho-D-ribosyl)imidazole-4-carboxylate + L-aspartate + ATP = (2S)-2-[5-amino-1-(5-phospho-beta-D-ribosyl)imidazole-4-carboxamido]succinate + ADP + phosphate + 2 H(+) [RHEA:22628]
Step 2 of 2: adenylosuccinate lyase (EC 4.3.2.2). Genes: BDI24065_03141 (A0A6P2LI80)
  (2S)-2-[5-amino-1-(5-phospho-beta-D-ribosyl)imidazole-4-carboxamido]succinate = 5-amino-1-(5-phospho-beta-D-ribosyl)imidazole-4-carboxamide + fumarate [RHEA:23920]
  N(6)-(1,2-dicarboxyethyl)-AMP = fumarate + AMP [RHEA:16853]

Sub-pathway: formate from 10-formyl-5,6,7,8-tetrahydrofolate
Step 1 of 1: formyltetrahydrofolate deformylase (EC 3.5.1.10). Genes: purU (BDI24065_00222, A0A6P2GXA8), purU (BDI24065_01098, A0A6P2IAF4)
  (6R)-10-formyltetrahydrofolate + H2O = (6S)-5,6,7,8-tetrahydrofolate + formate + H(+) [RHEA:19833]

Pathway: IMP biosynthesis via de novo pathway (purine metabolism) in Burkholderia diffusa.
